Carbohydrate metabolism > galactose metabolism > D-galactokinase
Marchantia polymorpha, MapMan bin assignment (PLAZA 5.0)

Identifier: 3.7.1
Parent bin: Carbohydrate metabolism > galactose metabolism

Genes assigned to this bin (2):
- Mapoly0046s0013
- Mapoly0068s0036
